Two-component system - Sinorhizobium americanum
KEGG pathway same02020
Organism: Sinorhizobium americanum (Prokaryotes > Bacteria > Alphaproteobacteria > Sinorhizobium)
Derived from the reference map by orthology, which does not show that the pathway is active here.
Class: Environmental Information Processing > Signal transduction

Interactions and regulation (reference wiring, genes placed by orthology):
- Key: -> activation, -| inhibition, => induced expression, =| repressed expression, --- binding, -+- dissociation, ..> indirect effect, -/- lost interaction, ... state change.
- Orthophosphate is linked to phoR (relation type not given)
- phoR -> phoB/SAMCFNEI73_pB0144 [phoB] (phosphorylation)
- phoB/SAMCFNEI73_pB0144 [phoB] => phoB
- Potassium cation is linked to envZ (relation type not given)
- envZ -> petR (phosphorylation)

Genes:
- phoR (SAMCFNEI73_Ch0499): alkaline phosphatase synthesis sensor protein PhoR [K07636; EC 2.7.13.3]
- phoB (SAMCFNEI73_Ch0505): phosphate regulon transcriptional regulatory protein PhoB [K07657]
- SAMCFNEI73_pB0144: phosphate regulon transcriptional regulatory protein PhoB (SphR) [K07657]
- phoB (SAMCFNEI73_pC1380): phosphate regulon transcriptional regulatory protein PhoB [K07657]
- phoB (SAMCFNEI73_pC1777): phosphate regulon transcriptional regulatory protein PhoB [K07657]
- phoB (SAMCFNEI73_pC1778): phosphate regulon transcriptional regulatory protein PhoB [K07657]
- phoB (SAMCFNEI73_pC1762): alkaline phosphatase III [K01077; EC 3.1.3.1]
- phoD (SAMCFNEI73_Ch3526): alkaline phosphatase [K01113; EC 3.1.3.1]
- [EC:3.1.3.1]
- pstS (SAMCFNEI73_Ch0500): phosphate-binding protein PstS [K02040]
- SAMCFNEI73_pC1783: phosphate ABC transporter substrate-binding protein [K02040]
- envZ (SAMCFNEI73_Ch2635): osmolarity sensor protein EnvZ [K07638; EC 2.7.13.3]
- petR (SAMCFNEI73_Ch2633): protein PetR [K07659]
- degP (SAMCFNEI73_Ch1094): periplasmic serine endoprotease DegP-like protein [K04771; EC 3.4.21.107]
- htrA (SAMCFNEI73_Ch2399): periplasmic serine endoprotease DegP-like protein [K04771; EC 3.4.21.107]
- htrA (SAMCFNEI73_pC1858): periplasmic serine endoprotease DegP-like protein [K04771; EC 3.4.21.107]
- SAMCFNEI73_pC1348: RND efflux membrane fusion protein [K07799]
- mdtC (SAMCFNEI73_pC1349): multidrug resistance protein MdtC [K07788]
- SAMCFNEI73_Ch2730: 5-hydroxyisourate hydrolase 2 [K07127; EC 3.5.2.17]
- SAMCFNEI73_pC0877: 5-hydroxyisourate hydrolase 1 [K07127; EC 3.5.2.17]
- SAMCFNEI73_Ch1505: sulfoxide reductase catalytic subunit YedY [K07147; EC 1.8.-.-]
- SAMCFNEI73_Ch1504: sulfoxide reductase heme-binding subunit YedZ [K17247]
- flaA (SAMCFNEI73_Ch0674): flagellin
- flaC (SAMCFNEI73_Ch0675): flagellin
